Organism: Methanococcus maripaludis S2. Proteins placed by automatic annotation (unreviewed entries).

Sub-pathway: isopentenyl diphosphate from (R)-mevalonate
Step 1 of 3: mevalonate kinase (EC 2.7.1.36). Genes: mvk (MMP1335, Q6LXL5)
  (R)-mevalonate + ATP = (R)-5-phosphomevalonate + ADP + H(+) [RHEA:17065]

Pathway: isopentenyl diphosphate biosynthesis via mevalonate pathway (isoprenoid biosynthesis) in Methanococcus maripaludis S2.
